MapMan bin: RNA processing > pre-RNA splicing > U2-type-intron-specific major spliceosome > U2 small nuclear ribonucleoprotein particle (snRNP) > splicing factor 3A complex
Species: Chenopodium quinoa
Database: MapMan bin assignment (MapMan store resource 546)
Identifier: 16.1.1.2.3
Parent bin: RNA processing > pre-RNA splicing > U2-type-intron-specific major spliceosome > U2 small nuclear ribonucleoprotein particle (snRNP)
Child terms with annotated genes: RNA processing > pre-RNA splicing > U2-type-intron-specific major spliceosome > U2 small nuclear ribonucleoprotein particle (snRNP) > splicing factor 3A complex > component SF3A1 (5); RNA processing > pre-RNA splicing > U2-type-intron-specific major spliceosome > U2 small nuclear ribonucleoprotein particle (snRNP) > splicing factor 3A complex > component SF3A2 (3); RNA processing > pre-RNA splicing > U2-type-intron-specific major spliceosome > U2 small nuclear ribonucleoprotein particle (snRNP) > splicing factor 3A complex > component SF3A3 (7)

RNA processing > pre-RNA splicing > U2-type-intron-specific major spliceosome > U2 small nuclear ribonucleoprotein particle (snRNP) > splicing factor 3A complex > component SF3A1 (5):
aur62022810-ra, aur62012173-ra, aur62002723-ra, aur62002724-ra, aur62012853-ra

RNA processing > pre-RNA splicing > U2-type-intron-specific major spliceosome > U2 small nuclear ribonucleoprotein particle (snRNP) > splicing factor 3A complex > component SF3A2 (3):
aur62026953-ra, aur62043425-ra, aur62043819-ra

RNA processing > pre-RNA splicing > U2-type-intron-specific major spliceosome > U2 small nuclear ribonucleoprotein particle (snRNP) > splicing factor 3A complex > component SF3A3 (7):
aur62006111-ra, aur62007347-ra, aur62019377-ra, aur62019431-ra, aur62031013-ra, aur62031016-ra, aur62034796-ra
